Lipoprotein biosynthesis (signal peptide cleavage) in Thermoflexibacter ruber

Class: Protein modification. Proteins placed by automatic annotation (unreviewed entries).

Other members. Genes: lspA (SAMN04488541_101355, A0A1I2FE48)
